O-Antigen repeat unit biosynthesis - Brucella inopinata
KEGG pathway bio00542
Organism: Brucella inopinata (Prokaryotes > Bacteria > Alphaproteobacteria > Brucella)
Derived from the reference map by orthology, which does not show that the pathway is active here.
Class: Metabolism > Glycan biosynthesis and metabolism

[Genes]
  rfe (BR141012304_20265): UDP-phosphate alpha-N-acetylglucosaminyltransferase [K02851; EC 2.7.8.33, 2.7.8.35]
